EMBL GEMs Glycomyces harbinensis CGMCC 4 3516: PHAs Metabolism
Organism: Glycomyces harbinensis CGMCC 4 3516
8 reactions and 1 gene.
The model file names no subsystems; reactions are grouped by the subsystem or pathway that their identifiers have in BiGG, VMH, KEGG or MetaCyc, so a group may be only a fragment of its pathway.

1. 3 Hydroxyacyl ACPCoA Transacylase (3HAACOAT120)
   (R)-3-Hydroxydodecanoyl-[acyl-carrier protein] + CoA <=> Acyl carrier protein + (R)-3-Hydroxydodecanoyl-CoA  (cytosol)

2. 3 Hydroxyacyl ACPCoA Transacylase (3HAACOAT140)
   (R)-3-Hydroxytetradecanoyl-[acyl-carrier protein] + CoA <=> Acyl carrier protein + (R)-3-hydroxytetradecanoyl-coa  (cytosol)

3. 3 Hydroxyacyl ACPCoA Transacylase (3HAACOAT60)
   (R)-3-Hydroxyhexanoyl-[acyl-carrier protein] + CoA <=> Acyl carrier protein + (R)-Hydroxyhexanoyl-CoA  (cytosol)

4. 3 Hydroxyacyl ACPCoA Transacylase (3HAACOAT80)
   (R)-3-Hydroxyoctanoyl-[acyl-carrier protein] + CoA <=> Acyl carrier protein + (R)-Hydroxyoctanoyl-CoA  (cytosol)

5. 3R  3 Hydroxyacyl CoANADP oxidoreductase (RHACOAR80), EC 1.1.1.36
   3-Oxooctanoyl-CoA + H+ + NADPH <=> NADP+ + (R)-Hydroxyoctanoyl-CoA  (cytosol)
   Genes: WP_091031669.1

6. 3R  3 Hydroxyacyl CoANADP oxidoreductase (RHACOAR60), EC 1.1.1.36
   3-Oxohexanoyl-CoA + H+ + NADPH <=> NADP+ + (R)-Hydroxyhexanoyl-CoA  (cytosol)
   Genes: WP_091031669.1

7. 3R  3 Hydroxyacyl CoANADP oxidoreductase (RHACOAR140), EC 1.1.1.36
   3-Oxotetradecanoyl-CoA + H+ + NADPH <=> NADP+ + (R)-3-hydroxytetradecanoyl-coa  (cytosol)
   Genes: WP_091031669.1

8. R  Hydroxyacyl CoANADP oxidoreductase (RHACOAR120)
   3-Oxododecanoyl-CoA + H+ + NADPH <=> NADP+ + (R)-3-Hydroxydodecanoyl-CoA  (cytosol)
   Genes: WP_091031669.1